Organism: Selenomonas sputigena ATCC 35185. Proteins placed by automatic annotation (unreviewed entries).

Other members. Genes: lspA (Selsp_0855, C9LW06)

Pathway: lipoprotein biosynthesis (signal peptide cleavage) (protein modification) in Selenomonas sputigena ATCC 35185.
